Organism: Sus scrofa

Ligands in cell-cell communication lists:
- TNC (Tenascin): listed by ConnectomeDB2025; inferred from the human pair; PMID 11731446

Receptor: FN1